Cellular respiration > glycolysis > methylglyoxal degradation > D-lactate dehydrogenase
Chenopodium quinoa, MapMan bin assignment (MapMan store resource 546)

Identifier: 2.1.2.4
Parent bin: Cellular respiration > glycolysis > methylglyoxal degradation

Genes assigned to this bin (2):
- aur62036303-ra
- aur62038413-ra
